Organism: Lolium perenne
Source: MapMan bin assignment (PLAZA 5.0)

Genes assigned to this bin (1):
- V3.Lp_chr4_0G22274

MapMan bin: Amino acid metabolism > biosynthesis > aspartate family > aspartate-derived amino acids > lysine > LL-diaminopimelate aminotransferase
Identifier: 4.1.2.2.3.3
Parent bin: Amino acid metabolism > biosynthesis > aspartate family > aspartate-derived amino acids > lysine
